XMP biosynthesis via de novo pathway in Diaphorobacter aerolatus

Class: Purine metabolism. Proteins placed by automatic annotation (unreviewed entries).

Sub-pathway: XMP from IMP
Step 1 of 1: IMP dehydrogenase (EC 1.1.1.205). Genes: guaB (H9K75_22080, A0A7H0GJU1)
  IMP + NAD(+) + H2O = XMP + NADH + H(+) [RHEA:11708]
